MapMan bin: Solute transport > carrier-mediated transport > DMT superfamily > NST-TPT group > phosphometabolite transporter (TPT/PPT/GPT/XPT)
Species: Oryza sativa Kitaake
Database: MapMan bin assignment (PLAZA 5.0)
Identifier: 24.2.1.1.1
Parent bin: Solute transport > carrier-mediated transport > DMT superfamily > NST-TPT group

Genes assigned to this bin (9):
- OsKitaake07g166300
- OsKitaake05g084500
- OsKitaake08g056400
- OsKitaake01g051200
- OsKitaake09g040600
- OsKitaake08g122300
- OsKitaake07g166600
- OsKitaake01g098400
- OsKitaake05g052400
